Tyrosine metabolism - Lactobacillus delbrueckii subsp. bulgaricus ND02
KEGG pathway lde00350
Organism: Lactobacillus delbrueckii subsp. bulgaricus ND02 (Prokaryotes > Bacteria > Bacilli > Lactobacillus)
Genes are placed on KEGG's reference pathway by orthology. The organism may not use every step.
Class: Metabolism > Amino acid metabolism

## Reactions
- Succinate semialdehyde => Succinate. Succinate semialdehyde + NAD+ + H2O <=> Succinate + NADH + H+ (R00713, EC 1.2.1.16). Catalysed by succinate-semialdehyde dehydrogenase / glutarate-semialdehyde dehydrogenase: ssdH (LDBND_1736).
- Succinate semialdehyde => Succinate. Succinate semialdehyde + NADP+ + H2O <=> Succinate + NADPH + H+ (R00714, EC 1.2.1.16, 1.2.1.79). Catalysed by succinate-semialdehyde dehydrogenase / glutarate-semialdehyde dehydrogenase: ssdH.
- 3,4-Dihydroxyphenylethyleneglycol <=> 3,4-Dihydroxymandelaldehyde. 3,4-Dihydroxyphenylethyleneglycol + NAD+ <=> 3,4-Dihydroxymandelaldehyde + NADH + H+ (R04880, EC 1.1.1.1). Catalysed by acetaldehyde dehydrogenase / alcohol dehydrogenase: LDBND_0837, LDBND_1598.
